# Phytohormone action > brassinosteroid > conjugation and degradation > brassinosteroid acyltransferase (PIZZA)

Organism: Cardamine hirsuta
Source: MapMan bin assignment (PLAZA 5.0)

Genes assigned to this bin (1):
- CARHR239830

Identifier: 11.3.3.4
Parent bin: Phytohormone action > brassinosteroid > conjugation and degradation
